Glycogen biosynthesis in Exophiala xenobiotica

Class: Glycan biosynthesis. Proteins placed by automatic annotation (unreviewed entries).

Member: glycogen(starch) synthase (EC 2.4.1.11). Genes: PV05_02196 (A0A0D2D5L0)
  [(1->4)-alpha-D-glucosyl](n) + UDP-alpha-D-glucose = [(1->4)-alpha-D-glucosyl](n+1) + UDP + H(+) [RHEA:18549]
Other members. Genes: PV05_06659 (A0A0D2CVY3)
